A KEGG organism pathway
Organism: Hermetia illucens (black soldier fly) (Eukaryotes > Animals > Insects > Diptera)
The steps and any description are KEGG's general ones. This genome's genes are matched to them by orthology.

## Reactions
[Protein]-L-serine + UDP-N-acetyl-D-galactosamine => Tn antigen. UDP-N-acetyl-D-galactosamine + [Protein]-L-serine <=> UDP + Tn antigen (R05907, EC 2.4.1.41). Catalysed by polypeptide N-acetylgalactosaminyltransferase: Pgant35A (119646286), Pgant3 (119646677), 119647730, 119647731, 119648187, Pgant5 (119649030), Pgant2 (119651667), Pgant9 (119653512), Pgant1 (119655118), Pgant7 (119656721), 119658335.
Tn antigen => Thomsen-Friedenreich antigen. UDP-D-galactose + Tn antigen <=> UDP + Thomsen-Friedenreich antigen (R05908, EC 2.4.1.122). Catalysed by glycoprotein-N-acetylgalactosamine 3-beta-galactosyltransferase: 119650994, 119651883.

This pathway is Mucin type O-glycan biosynthesis - Hermetia illucens (black soldier fly).
KEGG pathway his00512
Class: Metabolism > Glycan biosynthesis and metabolism
